Butanoate metabolism - Paracoccus seriniphilus
KEGG pathway psew00650
Organism: Paracoccus seriniphilus (Prokaryotes > Bacteria > Alphaproteobacteria > Paracoccus)
Projected from a reference pathway through KEGG orthologs, so not all of it need apply to this organism.
Class: Metabolism > Carbohydrate metabolism

GABA (gamma-Aminobutyrate) shunt (module M00027, partly present)
1) L-Glutamate => 4-Aminobutanoate. Reaction R00261. No gene is listed for this step.
2) 4-Aminobutanoate <=> Succinate semialdehyde. 4-Aminobutanoate + 2-Oxoglutarate <=> Succinate semialdehyde + L-Glutamate (R01648, EC 2.6.1.19). Catalysed by 4-aminobutyrate aminotransferase: JHW44_13165.
3) Succinate semialdehyde => Succinate. Succinate semialdehyde + NAD+ + H2O <=> Succinate + NADH + H+ (R00713, EC 1.2.1.16). Catalysed by succinate-semialdehyde dehydrogenase / glutarate-semialdehyde dehydrogenase: JHW44_02070, JHW44_13980, JHW44_17020, JHW44_18610, JHW44_19395. Alternatively: Succinate semialdehyde + NADP+ + H2O <=> Succinate + NADPH + H+ (R00714, EC 1.2.1.16, 1.2.1.79). Catalysed by succinate-semialdehyde dehydrogenase / glutarate-semialdehyde dehydrogenase: JHW44_02070, JHW44_13980, JHW44_17020, JHW44_18610, JHW44_19395.

Ketone body biosynthesis, acetyl-CoA => acetoacetate/3-hydroxybutyrate/acetone (module M00088, partly present)
1) Acetyl-CoA <=> Acetoacetyl-CoA. 2 Acetyl-CoA <=> CoA + Acetoacetyl-CoA (R00238, EC 2.3.1.9). Catalysed by acetyl-CoA C-acetyltransferase: JHW44_00115, JHW44_02450, JHW44_05045, JHW44_11240, JHW44_14180, JHW44_17695.
2) Acetoacetyl-CoA + Acetyl-CoA => (S)-3-Hydroxy-3-methylglutaryl-CoA. Reaction R01978. No gene is listed for this step.
3) (S)-3-Hydroxy-3-methylglutaryl-CoA => Acetoacetate + Acetyl-CoA. (S)-3-Hydroxy-3-methylglutaryl-CoA <=> Acetyl-CoA + Acetoacetate (R01360, EC 4.1.3.4). Catalysed by hydroxymethylglutaryl-CoA lyase: JHW44_09560, JHW44_19840.
4) Acetoacetate <=> (R)-3-Hydroxybutanoate. (R)-3-Hydroxybutanoate + NAD+ <=> Acetoacetate + NADH + H+ (R01361, EC 1.1.1.30). Catalysed by 3-hydroxybutyrate dehydrogenase: JHW44_11285.
5) From the product of step 3: Acetoacetate => Acetone. Reaction R01366. No gene is listed for this step.

Further reactions
- Acetoacetate <=> Acetoacetyl-CoA. Succinyl-CoA + Acetoacetate <=> Succinate + Acetoacetyl-CoA (R00410, EC 2.8.3.5). Catalysed by 3-oxoacid CoA-transferase subunit A: JHW44_03695, JHW44_17080; 3-oxoacid CoA-transferase subunit B: JHW44_03690, JHW44_17085.
- Succinate <=> Fumarate. Quinone + Succinate <=> Hydroquinone + Fumarate (R02164, EC 1.3.5.1). Catalysed by succinate dehydrogenase flavoprotein subunit: JHW44_08010; succinate dehydrogenase iron-sulfur subunit: JHW44_07990; succinate dehydrogenase cytochrome b subunit: sdhC (JHW44_08020); succinate dehydrogenase membrane anchor subunit: JHW44_08015; succinate dehydrogenase flavoprotein subunit: JHW44_18345; succinate dehydrogenase iron-sulfur subunit: JHW44_18360; succinate dehydrogenase subunit C: JHW44_18355; succinate dehydrogenase subunit D: sdhC (JHW44_18350).
- (R)-Malate <=> Pyruvate. (R)-Malate + NAD+ <=> Pyruvate + CO2 + NADH + H+ (R00215, EC 1.1.1.83). Catalysed by tartrate dehydrogenase/decarboxylase / D-malate dehydrogenase: JHW44_19400.
- Pyruvate => (S)-2-Acetolactate. (S)-2-Acetolactate + CO2 <=> 2 Pyruvate (R00226, EC 2.2.1.6). Catalysed by acetolactate synthase I/II/III large subunit: JHW44_04440, JHW44_15685; acetolactate synthase I/III small subunit: ilvN (JHW44_04435).
- (R)-Acetoin <=> (R,R)-Butane-2,3-diol. (R,R)-Butane-2,3-diol + NAD+ <=> (R)-Acetoin + NADH + H+ (R02946, EC 1.1.1.4). Catalysed by (R,R)-butanediol dehydrogenase / meso-butanediol dehydrogenase / diacetyl reductase: JHW44_14075.
- Diacetyl => (R)-Acetoin. (R)-Acetoin + NAD+ <=> Diacetyl + NADH + H+ (R02855, EC 1.1.1.303). Catalysed by (R,R)-butanediol dehydrogenase / meso-butanediol dehydrogenase / diacetyl reductase: JHW44_14075.
- Butanoyl-CoA => Crotonoyl-CoA. Butanoyl-CoA + FAD <=> FADH2 + Crotonoyl-CoA (R01175, EC 1.3.8.1). Catalysed by butyryl-CoA dehydrogenase: JHW44_17700.
- Crotonoyl-CoA <=> (S)-3-Hydroxybutanoyl-CoA. (S)-3-Hydroxybutanoyl-CoA <=> Crotonoyl-CoA + H2O (R03026, EC 4.2.1.150, 4.2.1.17). Catalysed by short-chain-enoyl-CoA hydratase: JHW44_13610; 3-hydroxyacyl-CoA dehydrogenase / enoyl-CoA hydratase / 3-hydroxybutyryl-CoA epimerase: JHW44_11245.
- (S)-3-Hydroxybutanoyl-CoA <=> Acetoacetyl-CoA. (S)-3-Hydroxybutanoyl-CoA + NAD+ <=> Acetoacetyl-CoA + NADH + H+ (R01975, EC 1.1.1.35). Catalysed by 3-hydroxyacyl-CoA dehydrogenase / enoyl-CoA hydratase / 3-hydroxybutyryl-CoA epimerase: JHW44_11245; 3-hydroxyacyl-CoA dehydrogenase: JHW44_01960, JHW44_07275.
- (S)-3-Hydroxybutanoyl-CoA <=> Acetoacetyl-CoA. (S)-3-Hydroxybutanoyl-CoA + NADP+ <=> Acetoacetyl-CoA + NADPH + H+ (R01976, EC 1.1.1.157). Catalysed by 3-hydroxybutyryl-CoA dehydrogenase: JHW44_03040.
- (S)-3-Hydroxybutanoyl-CoA <=> (R)-3-Hydroxybutanoyl-CoA (R03276, EC 5.1.2.3). Catalysed by 3-hydroxyacyl-CoA dehydrogenase / enoyl-CoA hydratase / 3-hydroxybutyryl-CoA epimerase: JHW44_11245.
- (R)-3-Hydroxybutanoyl-CoA <=> Acetoacetyl-CoA. (R)-3-Hydroxybutanoyl-CoA + NADP+ <=> Acetoacetyl-CoA + NADPH + H+ (R01977, EC 1.1.1.36). Catalysed by acetoacetyl-CoA reductase: phbB (JHW44_02445).
- (R)-3-Hydroxybutanoyl-CoA <=> Crotonoyl-CoA. (R)-3-Hydroxybutanoyl-CoA <=> Crotonoyl-CoA + H2O (R03027, EC 4.2.1.55). Catalysed by 3-hydroxybutyryl-CoA dehydratase: JHW44_08445.
- (R)-3-Hydroxybutanoyl-CoA <=> Poly-beta-hydroxybutyrate. n (R)-3-Hydroxybutanoyl-CoA <=> Poly-beta-hydroxybutyrate + n CoA (R04254, EC 2.3.1.304). Catalysed by poly[(R)-3-hydroxyalkanoate] polymerase subunit PhaC: phaC (JHW44_06935), JHW44_08590, JHW44_19800.
- Poly-beta-hydroxybutyrate <=> (R)-3-((R)-3-Hydroxybutanoyloxy)butanoate. Poly-beta-hydroxybutyrate + H2O <=> Poly[(R)-3-hydroxybutanoate]x + (R)-3-((R)-3-Hydroxybutanoyloxy)butanoate (R05118, EC 3.1.1.75). Catalysed by poly(3-hydroxybutyrate) depolymerase: phaZ (JHW44_06930).
- Maleic acid <=> Fumarate (R01087, EC 5.2.1.1). Catalysed by maleate isomerase: JHW44_09340, ndpH (JHW44_20165).
- Succinyl-CoA <=> Succinate. Succinyl-CoA + Acetate <=> Acetyl-CoA + Succinate (R10343, EC 2.8.3.18). Catalysed by succinyl-CoA:acetate CoA-transferase: JHW44_15135.
- meso-2,3-Butanediol <=> (S)-Acetoin. meso-2,3-Butanediol + NAD+ <=> (S)-Acetoin + NADH + H+ (R10504, EC 1.1.1.-). Catalysed by (R,R)-butanediol dehydrogenase / meso-butanediol dehydrogenase / diacetyl reductase: JHW44_14075.

Compounds on the reference map, across all species
Pyruvate; Acetyl-CoA; L-Glutamate; 2-Oxoglutarate; Succinate; Succinyl-CoA; Fumarate; Methanol; Butanoyl-CoA; Acetoacetate; Acetone; Succinate semialdehyde; Butanoic acid; Acetoacetyl-CoA; 4-Aminobutanoate; (S)-3-Hydroxy-3-methylglutaryl-CoA; (R)-Malate; Diacetyl; (R)-Acetoin; Crotonoyl-CoA; 4-Hydroxybutanoic acid; (R)-3-Hydroxybutanoate; (S)-3-Hydroxybutanoyl-CoA; Maleic acid; Butanal; (S)-Acetoin; Propan-2-ol; Vinylacetyl-CoA; Glutaconyl-1-CoA; Butanoylphosphate; 2-Hydroxyglutarate; (R,R)-Butane-2,3-diol; (S,S)-Butane-2,3-diol; 2-Hydroxyglutaryl-CoA; (R)-3-Hydroxybutanoyl-CoA; (R)-3-((R)-3-Hydroxybutanoyloxy)butanoate; (S)-2-Acetolactate; 1-Butanol; Poly-beta-hydroxybutyrate; 3-Butynoate; 3-Butyn-1-al; 3-Butyn-1-ol; 4-Hydroxybutyryl-CoA; Methyl acetate; meso-2,3-Butanediol; Propane; Butane

Related pathways
- Glycolysis / Gluconeogenesis; Citrate cycle (TCA cycle); Alanine, aspartate and glutamate metabolism; Arginine and proline metabolism; Pyruvate metabolism; Vitamin B6 metabolism
